AGORA2 Coprococcus comes ERR1022476: Heme synthesis
Organism: Coprococcus comes ERR1022476
7 reactions and 1 gene.

1. Ferrochelatase, Cytosol (FCLTc)
   Fe2+ + Protoporphyrin → 2 H+ + Protoheme  (cytosol)

2. glutamate-1-semialdehyde aminotransferase (G1SAT), EC 5.4.3.8
   L-Glutamate 1-semialdehyde ⇌ 5-Amino-4-oxopentanoate  (cytosol)

3. Porphobilinogen Synthase (PPBNGS), EC 4.2.1.24
   2 5-Amino-4-oxopentanoate → 2 H2O + H+ + Porphobilinogen  (cytosol)

4. Hydroxymethylbilane Synthase (HMBS), EC 2.5.1.61, 4.3.1.8
   H2O + 4 Porphobilinogen → Hydroxymethylbilane + 4 Ammonium  (cytosol)

5. Uroporphyrinogen-Iii Synthase (UPP3S), EC 4.2.1.75
   Hydroxymethylbilane → H2O + Uroporphyrinogen III  (cytosol)

6. Uroporphyrinogen Decarboxylase (Uroporphyrinogen Iii) (UPPDC1), EC 4.1.1.37
   4 H+ + Uroporphyrinogen III → 4 CO2 + Coproporphyrinogen III  (cytosol)

7. Coproporphyrinogen Oxidase (O2 Required) (CPPPGO), EC 1.3.3.3
   Coproporphyrinogen III + 2 H+ + O2 → 2 CO2 + 2 H2O + Protoporphyrinogen IX  (cytosol)
   Genes: ERR1022476.contigs.RAST.CDS.346